tRNA modification in Desulfurella acetivorans A63

Genome GCA_000517565.1 (Campylobacterota); 32 of 67 orthologous groups present.

- DusA, tRNA-dihydrouridine synthase (COG0042; EC 1.3.1.91): DESACE_02105 (AHF96737.1, 305 aa)
- MiaA, tRNA A37 N6-isopentenylltransferase MiaA (COG0324; EC 2.5.1.75): DESACE_04080 (AHF97877.1, 303 aa)
- MiaB, tRNA A37 methylthiotransferase MiaB (COG0621; EC 2.8.4.3): DESACE_03695 (AHF96925.1, 410 aa), DESACE_04920 (AHF97074.1, 425 aa), DESACE_08625 (AHF98204.1, 409 aa)
- TsaB, tRNA A37 threonylcarbamoyladenosine modification protein TsaB (COG1214): DESACE_04960 (AHF97939.1, 179 aa)
- TsaC, tRNA A37 threonylcarbamoyladenosine synthetase subunit TsaC/SUA5/YrdC (COG0009; EC 2.7.7.87): DESACE_06120 (AHF98021.1, 191 aa)
- TsaD, tRNA A37 threonylcarbamoyltransferase TsaD (COG0533; EC 2.3.1.234): DESACE_00090 (AHF96453.1, 329 aa)
- TsaE, tRNA A37 threonylcarbamoyladenosine biosynthesis protein TsaE (COG0802): DESACE_07315 (AHF97359.1, 138 aa)
- Bud32, tRNA A37 threonylcarbamoyltransferase component Bud32 (COG3642): DESACE_06045 (AHF98016.1, 325 aa)
- TrmB, tRNA G46 N7-methylase TrmB (COG0220; EC 2.1.1.33): DESACE_03980 (AHF96958.1, 380 aa)
- TrmD, tRNA G37 N-methylase TrmD (COG0336; EC 2.1.1.228): DESACE_09630 (AHF97628.1, 221 aa)
- MnmA, tRNA U34 2-thiouridine synthase MnmA/TrmU, contains the PP-loop ATPase domain (COG0482; EC 2.8.1.13): DESACE_02555 (AHF97766.1, 320 aa), DESACE_07570 (AHF97392.1, 322 aa)
- MnmE, tRNA U34 5-carboxymethylaminomethyl modifying GTPase MnmE/TrmE (COG0486): DESACE_09490 (AHF97607.1, 449 aa)
- MnmG, tRNA U34 5-carboxymethylaminomethyl modifying enzyme MnmG/GidA (COG0445): DESACE_09495 (AHF97608.1, 628 aa)
- PcnB, tRNA nucleotidyltransferase/poly(A) polymerase (COG0617; EC 2.7.7.72): DESACE_05485 (AHF97979.1, 465 aa), DESACE_08665 (AHF98206.1, 848 aa)
- QueA, S-adenosylmethionine:tRNA-ribosyltransferase-isomerase (queuine synthetase) (COG0809; EC 2.4.99.17): DESACE_06460 (AHF97255.1, 341 aa)
- QueC, 7-cyano-7-deazaguanine synthase (queuosine biosynthesis) (COG0603; EC 6.3.4.20): DESACE_03375 (AHF96893.1, 238 aa)
- QueD, 6-pyruvoyl-tetrahydropterin synthase (COG0720; EC 4.1.2.50): DESACE_04950 (AHF97079.1, 121 aa)
- QueE, 7-carboxy-7-deazaguanine synthase NrdG/QueE (COG0602; EC:4.3.99.3): DESACE_03370 (AHF96892.1, 259 aa)
- QueFC, NADPH-dependent 7-cyano-7-deazaguanine reductase QueF, C-terminal domain (COG0780; EC 1.7.1.13): DESACE_01165 (AHF96594.1, 131 aa)
- RluF, tRNA(Tyr)-35 pseudouridylate synthase RluF (COG1187): DESACE_01240 (AHF96604.1, 230 aa)
- Tgt, Queuine/archaeosine tRNA-ribosyltransferase (COG0343; EC 2.4.2.29): DESACE_08685 (AHF97515.1, 367 aa)
- TilS, tRNA(Ile)-lysidine synthase TilS/MesJ or tRNA-C32 2-thiocytidine synthase TtcA (COG0037; EC 6.3.4.19;EC 2.8.1.-): DESACE_03790 (AHF97858.1, 385 aa)
- TrmA, tRNA/tmRNA/rRNA uracil-C5-methylase, TrmA/RlmC/RlmD family (COG2265; EC 2.1.1.35;EC 2.1.1.189;EC 2.1.1.190): DESACE_01485 (AHF97729.1, 364 aa)
- TrmFO, Folate-dependent tRNA-U54 methylase TrmFO/GidA (COG1206; EC 2.1.1.74): DESACE_08030 (AHF97447.1, 426 aa)
- CmoM, tRNA-U34 5-carboxymethoxyuridine methylase CmoM (COG2227; EC:2.1.1.-): DESACE_00260 (AHF97649.1, 383 aa), DESACE_04235 (AHF96989.1, 301 aa)
- TapT, tRNA-U47 aminocarboxypropyltransferase TapT (COG1187; EC:2.5.1.25): DESACE_01240 (AHF96604.1, 230 aa)
- TrmL, tRNA(Leu) C34 or U34 (ribose-2'-O)-methylase TrmL, contains SPOUT domain (COG0219; EC 2.1.1.207): DESACE_06465 (AHF97256.1, 153 aa)
- TrmN6, tRNA1(Val) A37 N6-methylase TrmN6 (COG4123; EC 2.1.1.223): DESACE_03185 (AHF97816.1, 218 aa)
- TrmO, tRNA (Thr-GGU) A37 N6-methylase (COG1720; EC 2.1.1.-): DESACE_08170 (AHF97460.1, 128 aa)
- TruA, tRNA-U38,U39,U40 pseudouridine synthase TruA (COG0101; EC 5.4.99.12): DESACE_09545 (AHF97617.1, 224 aa)
- TruB, tRNA-U55 pseudouridine synthase TruB (COG0130; EC 5.4.99.25): DESACE_04560 (AHF97031.1, 237 aa)
- Tyw1, Wyosine [tRNA(Phe)-imidazoG37] synthetase (COG0731; EC 4.1.3.44): DESACE_02915 (AHF96840.1, 307 aa)
Not found in this genome: MiaE (COG4445), TcdA (COG1179), Pcc1 (COG2892), Trm11 (COG1041), MnmC (COG4121), QueG (COG1600), CCA1 (COG1746), Cgi121 (COG1617), Gcd14 (COG2519), Pus10 (COG1258), SEN2 (COG1676), SelU (COG2603), SpoU (COG0566), TadA (COG0590), Tan1 (COG1818), Thg1 (COG4021), TiaS (COG1571), TmcA (COG1444), TmcAL (COG1323), Trl1 (COG5324), Trm4 (COG0144), Trm5 (COG2520), Trm7 (COG0293), TrmJ (COG0565), Dcm (COG0270), CmoB (COG0500), TrmK (COG2384), TrmR (COG4122), TrmY (COG1901), Trm1 (COG1867), Trm10 (COG2419), Trm14 (COG0116), TruD (COG0585), Tyw3 (COG1590),  (COG2117)
